(R)-pantothenate biosynthesis in Neobacillus notoginsengisoli

Class: Cofactor biosynthesis. Proteins placed by automatic annotation (unreviewed entries).

Sub-pathway: (R)-pantoate from 3-methyl-2-oxobutanoate
Step 1 of 2: 3-methyl-2-oxobutanoate hydroxymethyltransferase (EC 2.1.2.11). Genes: panB (D1B31_10090, A0A417YVP9)
  (6R)-5,10-methylene-5,6,7,8-tetrahydrofolate + 3-methyl-2-oxobutanoate + H2O = 2-dehydropantoate + (6S)-5,6,7,8-tetrahydrofolate [RHEA:11824]
Step 2 of 2: 2-dehydropantoate 2-reductase (EC 1.1.1.169). Genes: D1B31_17495 (A0A417YQI5), D1B31_14705 (A0A417YRW5)
  (R)-pantoate + NADP(+) = 2-dehydropantoate + NADPH + H(+) [RHEA:16233]

Sub-pathway: beta-alanine from L-aspartate
Step 1 of 1: aspartate 1-decarboxylase (EC 4.1.1.11). Genes: panD (D1B31_10100, A0A417YVE5)
  L-aspartate + H(+) = beta-alanine + CO2 [RHEA:19497]

Sub-pathway: (R)-pantothenate from (R)-pantoate and beta-alanine
Step 1 of 1: pantoate--beta-alanine ligase (AMP-forming) (EC 6.3.2.1). Genes: panC (D1B31_10095, A0A417YVD9)
  (R)-pantoate + beta-alanine + ATP = (R)-pantothenate + AMP + diphosphate + H(+) [RHEA:10912]
